Organism: Mucilaginibacter mali. Proteins placed by automatic annotation (unreviewed entries).

Member: lipid IVA 3-deoxy-D-manno-octulosonic acid transferase (EC 2.4.99.12). Genes: HQ865_24100 (A0A7D4QBI2)
  lipid IVA (E. coli) + CMP-3-deoxy-beta-D-manno-octulosonate = alpha-Kdo-(2->6)-lipid IVA (E. coli) + CMP + H(+) [RHEA:28066]

Pathway: LPS core biosynthesis (bacterial outer membrane biogenesis) in Mucilaginibacter mali.
